Target: A6ILZ1
Organism: Rattus norvegicus (translated from human by orthology)
Evidence: text mining, prediction, high-throughput screens or automatic expansion of pathway diagrams; not curated as such by hand
Identifier: A6ILZ1

Text-mined or predicted regulation:
Transcription factors without a cited paper, each regulates transcription of A6ILZ1: A0A8I5ZMQ8, A6IHU9, Egr1, Foxa1, Gata2, Gata3, Hnf4a, Runx1 [PAZAR, DoRothEA confidence D]; A0A8I5ZW83, A0A8I6AMA1, A6JIQ4, Ascl1, Hsf1, Kdm5b, Max, Myod1, Nr2f1, Snai2, Tp63 [ReMap, DoRothEA confidence D]; Erg [ARACNe-GTEx, ReMap, DoRothEA confidence C]; Mitf, Prdm14, Tfap2c, Tp53 [PAZAR, ReMap, DoRothEA confidence B]; Sp4 [JASPAR, ReMap, DoRothEA confidence C]